One subsystem of Gut microbiome atlas model msp_0591, a genome-scale metabolic model of unclassified Lachnoclostridium (metagenomic species pangenome msp_0591): 26 reactions.
The model file names no subsystems; reactions are grouped by the subsystem or pathway that their identifiers have in BiGG, VMH, KEGG or MetaCyc, so a group may be only a fragment of its pathway.

reaction | equation | compartment | EC | gene rule | PMID
serine O-acetyltransferase | Acetyl-CoA + L-Serine → CoA + O-Acetyl-L-serine | cytosol | 2.3.1.30 | - | -
O3-Acetyl-L-serine acetate-lyase (adding hydrogen sulfide) | H2S + O-Acetyl-L-serine → Acetate + H+ + L-Cysteine | cytosol | 2.5.1.47, 2.5.1.65, 4.2.99.8 | - | -
O-Acetyl-L-homoserine succinate-lyase (adding cysteine) | L-Cysteine + O-Acetyl-L-homoserine ⇌ Acetate + Cystathionine | cytosol | 2.5.1.49, 4.2.99.9 | - | -
L-Cysteine L-homocysteine-lyase (deaminating) | H2O + L-Cysteine → NH3 + Pyruvate + H2S | cytosol | 4.1.99.1, 4.4.1.1, 4.4.1.8 | - | -
L-Cystine Lysteine-lyase (deaminating) | H2O + L-Cystine ⇌ NH3 + Pyruvate + Thiocysteine | cytosol | 4.4.1.1, 4.4.1.8 | - | -
O-Acetyl-L-homoserine acetate-lyase (adding methanethiol) | H2S + O-Acetyl-L-homoserine → Acetate + H+ + Homocysteine | cytosol | 2.5.1.49, 4.2.99.8, 4.2.99.10 | - | -
5-Methyltetrahydrofolate:L-homocysteine S-methyltransferase | 5-Methyltetrahydrofolate + Homocysteine → L-Methionine + Tetrahydrofolate | cytosol | 2.1.1.13, 2.1.1.14 | - | -
ATP:L-methione S-adenosyltransferase | H2O + ATP + L-Methionine ⇌ Phosphate + PPi + S-Adenosyl-L-methionine | cytosol | 2.5.1.6 | - | -
S-Adenosyl-L-methionine:DNA (cytosine-5-)-methyltransferase | S-Adenosyl-L-methionine + DNA cytosine → S-Adenosyl-homocysteine + H+ + DNA 5-methylcytosine | cytosol | 2.1.1.37 | - | -
S-Adenosyl-L-homocysteine homocysteinylribohydrolase | H2O + S-Adenosyl-homocysteine ⇌ Adenine + S-Ribosylhomocysteine | cytosol | 3.2.2.9 | - | -
Methylthioadenosine methylthioribohydrolase | H2O + 5-Methylthioadenosine ⇌ Adenine + 5-Methylthio-D-ribose | cytosol | 3.2.2.16, 3.2.2.9 | - | -
L-Methionine methanethiol-lyase (deaminating) | H2O + L-Methionine ⇌ NH3 + 2-Oxobutyrate + MTTL | cytosol | 4.4.1.11 | - | -
5-Methyltetrahydropteroyltri-L-glutamate:L-homocysteine | 5-Methyltetrahydropteroyltri-L-glutamate + Homocysteine → L-Methionine + Tetrahydropteroyltri-L-glutamate | cytosol | 2.1.1.14 | - | -
O-Succinyl-L-homoserine succinate-lyase (adding cysteine) | H2S + O-Succinyl-L-homoserine → Succinate + H+ + Homocysteine | cytosol | 2.5.1.48, 4.2.99.9, 2.5.1.- | - | -
L-Cysteine:2-oxoglutarate aminotransferase | 2-Oxoglutarate + L-Cysteine ⇌ L-Glutamate + Mercaptopyruvate | cytosol | 2.6.1.3, 2.6.1.1 | - | -
L-Cysteate:2-oxoglutarate aminotransferase | 2-Oxoglutarate + L-Cysteate ⇌ L-Glutamate + 3-Sulfopyruvate | cytosol | 2.6.1.1 | - | -
3-Sulfino-L-alanine:2-oxoglutarate aminotransferase | L-Glutamate + 3-Sulfinopyruvate → 2-Oxoglutarate + 3-Sulfinoalanine | cytosol | 2.6.1.1 | - | -
3-Mercaptolactate:NAD+ oxidoreductase | NADH + H+ + Mercaptopyruvate → NAD + 3-Mercaptolactate | cytosol | 1.1.1.27 | - | -
L-Serine hydro-lyase (deaminating) | L-Serine ⇌ H2O + Dehydroalanine | cytosol | 4.3.1.17 | - | -
Acetyl-CoA:L-homoserine O-acetyltransferase | Acetyl-CoA + L-Homoserine → CoA + O-Acetyl-L-homoserine | cytosol | 2.3.1.31 | - | -
O-Acetyl-L-homoserine acetate-lyase (adding methanethiol) | H2S2O3 + O-Acetyl-L-homoserine + trdrd → Acetate + Sulfite + Homocysteine + trdox | cytosol | 2.5.1.49 | - | -
Succinyl-CoA:L-homoserine O-succinyltransferase | Succinyl-CoA + L-Homoserine → CoA + O-Succinyl-L-homoserine | cytosol | 2.3.1.46 | - | -
O-Succinyl-L-homoserine succinate-lyase (adding cysteine) | H2O + O-Succinyl-L-homoserine → NH3 + Succinate + H+ + 2-Oxobutyrate | cytosol | 2.5.1.48, 4.2.99.9 | - | -
D-Cysteine sulfide-lyase (deaminating) | H2O + D-Cysteine → NH3 + Pyruvate + H2S | cytosol | 4.4.1.15 | - | -
S-Adenosylmethioninamine:putrescine 3-aminopropyltransferase | Putrescine + S-Adenosylmethioninamine → H+ + 5-Methylthioadenosine + Spermidine | cytosol | 2.5.1.16 | - | -
S-Adenosylmethioninamine:putrescine 3-aminopropyltransferase | Spermidine + S-Adenosylmethioninamine → H+ + 5-Methylthioadenosine + Spermine | cytosol | 2.5.1.16, 2.5.1.22 | - | -

Subsystem: Cysteine and methionine metabolism